5-phospho-alpha-D-ribose 1-diphosphate biosynthesis in Clavibacter michiganensis

Class: Metabolic intermediate biosynthesis. Proteins placed by automatic annotation (unreviewed entries).

Sub-pathway: 5-phospho-alpha-D-ribose 1-diphosphate from D-ribose 5-phosphate (route I)
Step 1 of 1: ribose-phosphate diphosphokinase (EC 2.7.6.1). Genes: prs (BFL37_00135, A0A251YVK8)
  D-ribose 5-phosphate + ATP = 5-phospho-alpha-D-ribose 1-diphosphate + AMP + H(+) [RHEA:15609]
